One subsystem of AGORA2 Edwardsiella tarda EIB202, a genome-scale metabolic model of Edwardsiella tarda EIB202, version 2.01: 36 reactions and 50 genes.

1. 6-phospho-beta-glucosidase, EC 3.2.1.86
   H2O + Salicin 6-phosphate -> 2-(Hydroxymethyl)phenol + D-Glucose 6-phosphate  (cytosol)
   Genes: ETAE_RS08100 or L1P05_RS08375 [WP_012848561.1]

2. alpha-D-Glucose 6-phosphate ketol-isomerase, EC 5.3.1.9
   D-Glucose 6-phosphate <-> beta-D-glucose 6-phosphate  (cytosol)
   Genes: pgi [WP_012847082.1] or ETAE_RS01005

3. beta-D-Glucose 6-phosphate ketol-isomerase, EC 5.3.1.9
   beta-D-glucose 6-phosphate <-> D-Fructose 6-phosphate  (cytosol)
   Genes: ETAE_RS01005 or pgi [WP_012847082.1]

4. Phosphofructokinase, EC 2.7.1.11
   ATP + D-Fructose 6-phosphate -> ADP + D-Fructose 1,6-bisphosphate + H+  (cytosol)
   Genes: 498217.4.1682_23.peg or 498217.4.3188_22.peg

5. Fructose-Bisphosphate Aldolase, EC 4.1.2.13
   D-Fructose 1,6-bisphosphate <-> Dihydroxyacetone phosphate + Glyceraldehyde 3-phosphate  (cytosol)
   Genes: 498217.4.2731_5.peg

6. Triose-Phosphate Isomerase, EC 5.3.1.1
   Dihydroxyacetone phosphate <-> Glyceraldehyde 3-phosphate  (cytosol)
   Genes: 498217.4.3187_45.peg

7. Glyceraldehyde-3-Phosphate Dehydrogenase, EC 1.2.1.12, 1.2.1.59
   Glyceraldehyde 3-phosphate + NAD+ + phosphate <-> 3-Phospho-D-glyceroyl phosphate + H+ + NADH  (cytosol)

8. Acylphosphatase, EC 3.6.1.7
   3-Phospho-D-glyceroyl phosphate + H2O -> 3-Phospho-D-glycerate + H+ + phosphate  (cytosol)
   Genes: ETAE_RS06060

9. Phosphoglycerate Kinase, EC 2.7.2.3
   3-Phospho-D-glycerate + ATP <-> 3-Phospho-D-glyceroyl phosphate + ADP  (cytosol)
   Genes: 498217.4.2732_30.peg

10. Phosphoglycerate Mutase, EC 5.4.2.1, 5.4.2.11, 5.4.2.12
   D-Glycerate 2-phosphate <-> 3-Phospho-D-glycerate  (cytosol)
   Genes: 498217.4.2362_33.peg or 498217.4.3199_34.peg or 498217.4.509_33.peg

11. Fructose-Bisphosphatase, EC 3.1.3.11
   D-Fructose 1,6-bisphosphate + H2O -> D-Fructose 6-phosphate + phosphate  (cytosol)
   Genes: 498217.4.3181_10.peg or 498217.4.351_8.peg

12. Glucose-6-Phosphate Isomerase, EC 5.3.1.9
   D-Glucose 6-phosphate <-> D-Fructose 6-phosphate  (cytosol)
   Genes: 498217.4.189_27.peg

13. Phosphoglucomutase, EC 5.4.2.2, 5.4.2.5, 5.4.2.8
   D-Glucose 1-phosphate <-> D-Glucose 6-phosphate  (cytosol)
   Genes: ETAE_RS12095

14. Salicin 6 phosphate glucohydrolase, EC 3.2.1.86
   H2O + Salicin 6-phosphate -> 2-(Hydroxymethyl)phenol + beta-D-glucose 6-phosphate  (cytosol)
   Genes: (ETAE_RS08100 or L1P05_RS08375 [WP_012848561.1]) or (L1P05_RS08375 [WP_012848561.1] or ETAE_RS08100)

15. Arbutin 6-phosphate glucohydrolase, EC 3.2.1.86
   Arbutin 6-phosphate + H2O -> D-Glucose 6-phosphate + Hydroquinone  (cytosol)
   Genes: ETAE_RS08100 or L1P05_RS08375 [WP_012848561.1]

16. Arbutin 6-phosphate glucohydrolase, EC 3.2.1.86
   Arbutin 6-phosphate + H2O -> beta-D-glucose 6-phosphate + Hydroquinone  (cytosol)
   Genes: (L1P05_RS08375 [WP_012848561.1] or ETAE_RS08100) or (L1P05_RS08375 [WP_012848561.1] or ETAE_RS08100)

17. alcohol dehydrogenase (ethanol), EC 1.1.1.1, 1.1.1.71
   Ethanol + NAD+ <-> Acetaldehyde + H+ + NADH  (cytosol)
   Genes: (ETAE_RS07110 or ETAE_RS03720 or yiaY [WP_012847638.1] or L1P05_RS15875 [WP_012850099.1]) or (ETAE_RS03720 or ETAE_RS07110 or L1P05_RS15875 [WP_012850099.1] or yiaY [WP_012847638.1])

18. Aldehyde Dehydrogenase (Acetaldehyde, NAD), EC 1.2.1.3, 1.2.1.5
   Acetaldehyde + H2O + NAD+ -> Acetate + 2 H+ + NADH  (cytosol)
   Genes: gapA [WP_012848336.1]

19. Acetyl Coenzyme A Synthetase, EC 6.2.1.1
   Acetate + ATP + CoA -> Acetyl-CoA + AMP + Diphosphate  (cytosol)
   Genes: acs [WP_012847066.1] or ETAE_RS00945

20. pyruvate dehydrogenase (dihydrolipoamide) reversible, EC 2.3.1.12
   S-Acetyldihydrolipoamide + CoA <-> Acetyl-CoA + dihydrolipoamide  (cytosol)
   Genes: ETAE_RS03195

21. pyruvate dehydrogenase (dihydrolipoamide dehydrogenase), EC 1.8.1.4
   dihydrolipoamide + NAD+ -> H+ + lipoamide + NADH  (cytosol)
   Genes: (ETAE_RS03200 or ETAE_RS16260) or ETAE_RS03200

22. Thiamin diphosphate carboxylase
   Acetaldehyde + Thiamine diphosphate <-> Hydroxy ethyl Thiamin diphosphate  (cytosol)
   Genes: ETAE_RS08995 or ETAE_RS08995

23. aldehyde dehydrogenase D glyceraldehyde NAD
   D-Glyceraldehyde + H2O + NAD+ -> D-glycerate + 2 H+ + NADH  (cytosol)
   Genes: gapA [WP_012848336.1]

24. 6-phospho-beta-glucosidase, EC 3.2.1.86
   6-Phospho-beta-D-glucosyl-(1,4)-D-glucose + H2O -> D-Glucose 6-phosphate + D-glucose  (cytosol)
   Genes: (ETAE_RS08100 or L1P05_RS08375 [WP_012848561.1]) or (L1P05_RS08375 [WP_012848561.1] or ETAE_RS08100)

25. aldose 1-epimerase (glucose), reversible, EC 5.1.3.3
   beta D-glucose <-> D-glucose  (cytosol)
   Genes: ETAE_RS11870

26. Hexokinase (D-Glucose:ATP), EC 2.7.1.1, 2.7.1.2
   ATP + D-glucose -> ADP + D-Glucose 6-phosphate + H+  (cytosol)
   Genes: ETAE_RS05460 or glk [WP_012848007.1]

27. Enolase, EC 4.2.1.11
   D-Glycerate 2-phosphate <-> H2O + Phosphoenolpyruvate  (cytosol)
   Genes: 498217.4.2131_3.peg or 498217.4.2498_3.peg

28. Pyruvate Kinase, EC 2.7.1.40
   ADP + H+ + Phosphoenolpyruvate -> ATP + Pyruvate  (cytosol)
   Genes: 498217.4.1343_36.peg or 498217.4.1704_36.peg

29. L-Lactate Dehydrogenase, EC 1.1.1.27
   L-lactate + NAD+ <-> H+ + NADH + Pyruvate  (cytosol)

30. phosphoenolpyruvate synthase, EC 2.7.9.2
   ATP + H2O + Pyruvate -> AMP + 2 H+ + Phosphoenolpyruvate + phosphate  (cytosol)
   Genes: ETAE_RS08400 or ppsA [WP_012848629.1]

31. fructose-1-phosphate kinase, EC 2.7.1.56
   ATP + D-Fructose 1-phosphate -> ADP + D-Fructose 1,6-bisphosphate + H+  (cytosol)
   Genes: (unknown gene and (fruK [WP_012849132.1] or ETAE_RS10630)) or (galK [WP_012849393.1] or ETAE_RS11865)

32. Glucose-1-phosphatase, irreversible
   D-Glucose 1-phosphate + H2O -> D-glucose + phosphate  (cytosol)
   Genes: yihX [WP_012850285.1] or ETAE_RS08275

33. glucose-1-phosphate adenylyltransferase, EC 2.7.7.27
   ATP + D-Glucose 1-phosphate + H+ -> ADP alpha-D-glucoside(2-) + Diphosphate  (cytosol)
   Genes: unknown gene and (ETAE_RS15430 or glgC [WP_012850106.1] or ETAE_RS15445 or glgC [WP_012850103.1])

34. ATPD-glucose 6-phosphotransferase, EC 2.7.1.1
   ATP + beta D-glucose -> ADP + beta-D-glucose 6-phosphate + H+  (cytosol)
   Genes: glk [WP_012848007.1] or ETAE_RS05460

35. 3-Phospho-D-erythronate hydro-lyase
   3-Phospho-D-erythronate <-> H2O + Phosphoenol-4-deoxy-3-tetrulosonate  (cytosol)
   Genes: ETAE_RS10880 or menC [WP_012849185.1]

36. Phosphofructokinase, EC 2.7.1.11
   ATP + D-Tagatose 6-phosphate -> ADP + H+ + D-Tagatose 1,6-biphosphate  (cytosol)
   Genes: (unknown gene and (ETAE_RS10630 or fruK [WP_012849132.1])) or ETAE_RS16090 or ispE [WP_012848256.1] or (ETAE_RS11865 or galK [WP_012849393.1])

Subsystem: Glycolysis/gluconeogenesis